TRNA-queuosine biosynthesis in Undibacter mobilis

Class: tRNA modification. Proteins placed by automatic annotation (unreviewed entries).

Member: preQ1 synthase (EC 1.7.1.13). Genes: queF (DXH78_18415, A0A371B101)
  7-aminomethyl-7-carbaguanine + 2 NADP(+) = 7-cyano-7-carbaguanine + 2 NADPH + 3 H(+) [RHEA:13409]
Member: tRNA-guanosine(34) preQ1 transglycosylase (EC 2.4.2.29). Genes: tgt (DXH78_17970, A0A371B0M8)
  7-aminomethyl-7-carbaguanine + guanosine(34) in tRNA = 7-aminomethyl-7-carbaguanosine(34) in tRNA + guanine [RHEA:24104]
Member: S-adenosylmethionine:tRNA ribosyltransferase-isomerase (EC 2.4.99.17). Genes: queA (DXH78_17960, A0A371B0R9)
  7-aminomethyl-7-carbaguanosine(34) in tRNA + S-adenosyl-L-methionine = epoxyqueuosine(34) in tRNA + adenine + L-methionine + 2 H(+) [RHEA:32155]
Member: epoxyqueuosine reductase (EC 1.17.99.6). Genes: queG (DXH78_05655, A0A371BDQ4)
  epoxyqueuosine(34) in tRNA + AH2 = queuosine(34) in tRNA + A + H2O [RHEA:32159]
